# Tyrosine metabolism - Danio aesculapii (panther danio)
KEGG pathway daes00350
Organism: Danio aesculapii (panther danio) (Eukaryotes > Animals > Fishes > Cypriniformes)
Derived from the reference map by orthology, which does not show that the pathway is active here.
Only part of this genome's gene assignments is listed here.
Class: Metabolism > Amino acid metabolism

Thyroid hormone biosynthesis, tyrosine => triiodothyronine/thyroxine (module M00043, complete in this genome):
1. L-Tyrosine => 3-Iodo-L-tyrosine. Hydroiodic acid + 3-Iodo-L-tyrosine <=> Iodine + L-Tyrosine (R03539, EC 1.11.1.8). Catalysed by thyroid peroxidase: tpo (130244586).
2. 3-Iodo-L-tyrosine => 3,5-Diiodo-L-tyrosine. Hydroiodic acid + 3,5-Diiodo-L-tyrosine <=> 3-Iodo-L-tyrosine + Iodine (R03973, EC 1.11.1.8). Catalysed by thyroid peroxidase: tpo.
3. 3,5-Diiodo-L-tyrosine => Triiodothyronine. 3-Iodo-L-tyrosine + 3,5-Diiodo-L-tyrosine + Hydrogen peroxide <=> Triiodothyronine + Dehydroalanine + 2 H2O (R03953, EC 1.11.1.8). Catalysed by thyroid peroxidase: tpo.
4. From the product of step 2: 3,5-Diiodo-L-tyrosine => Thyroxine. 2 3,5-Diiodo-L-tyrosine + Hydrogen peroxide <=> Thyroxine + Dehydroalanine + 2 H2O (R03208, EC 1.11.1.8). Catalysed by thyroid peroxidase: tpo.

Catecholamine biosynthesis, tyrosine => dopamine => noradrenaline => adrenaline (module M00042, complete in this genome):
1. L-Tyrosine => 3,4-Dihydroxy-L-phenylalanine. Tetrahydrobiopterin + L-Tyrosine + Oxygen <=> 3,4-Dihydroxy-L-phenylalanine + Dihydrobiopterin + H2O (R01815, EC 1.14.16.2). Catalysed by tyrosine 3-monooxygenase: th (130219784), th2 (130222492).
2. 3,4-Dihydroxy-L-phenylalanine => Dopamine. 3,4-Dihydroxy-L-phenylalanine <=> Dopamine + CO2 (R02080, EC 4.1.1.28). Catalysed by aromatic-L-amino-acid/L-tryptophan decarboxylase: ddc (130242975).
3. Dopamine => L-Noradrenaline. Dopamine + 2 Ascorbate + Oxygen <=> L-Noradrenaline + 2 Monodehydroascorbate + H2O (R02535, EC 1.14.17.1). Catalysed by dopamine beta-monooxygenase: dbh (130236288).
4. L-Noradrenaline => L-Adrenaline. S-Adenosyl-L-methionine + L-Noradrenaline <=> S-Adenosyl-L-homocysteine + L-Adrenaline (R02533, EC 2.1.1.28). Catalysed by phenylethanolamine N-methyltransferase: 130238860.

Tyrosine degradation, tyrosine => homogentisate (module M00044, partly present):
1. L-Tyrosine => 3-(4-Hydroxyphenyl)pyruvate. L-Tyrosine + 2-Oxoglutarate <=> 3-(4-Hydroxyphenyl)pyruvate + L-Glutamate (R00734, EC 2.6.1.1, 2.6.1.5). Catalysed by tyrosine aminotransferase: tat (130245890); aspartate aminotransferase, mitochondrial: got2b (130232292), 130245380, got2a (130245652). Alternatively: L-Tyrosine + H2O + Oxygen <=> 3-(4-Hydroxyphenyl)pyruvate + Ammonia + Hydrogen peroxide (R00729, EC 1.4.3.2). Catalysed by L-amino-acid oxidase: il4i1 (130241790).
2. 3-(4-Hydroxyphenyl)pyruvate => Homogentisate. Reaction R02521.
3. Homogentisate => 4-Maleylacetoacetate. Homogentisate + Oxygen <=> 4-Maleylacetoacetate (R02519, EC 1.13.11.5). Catalysed by homogentisate 1,2-dioxygenase: hgd (130218304).
4. 4-Maleylacetoacetate <=> 4-Fumarylacetoacetate (R03181, EC 5.2.1.2). Catalysed by maleylacetoacetate isomerase: gstz1 (130244934).
5. 4-Fumarylacetoacetate => Acetoacetate + Fumarate. Acetoacetate + Fumarate <=> 4-Fumarylacetoacetate + H2O (R01364, EC 3.7.1.2). Catalysed by fumarylacetoacetase: fah (130232626).

Further reactions:
3,4-Dihydroxyphenylacetaldehyde => 3,4-Dihydroxyphenylacetate. 3,4-Dihydroxyphenylacetaldehyde + NAD+ + H2O <=> 3,4-Dihydroxyphenylacetate + NADH + H+ (R03300, EC 1.2.1.5). Catalysed by aldehyde dehydrogenase (NAD(P)+): aldh3b1 (130221344), aldh3b4 (130228979).
3,4-Dihydroxyphenylacetate => Homovanillate. S-Adenosyl-L-methionine + 3,4-Dihydroxyphenylacetate <=> S-Adenosyl-L-homocysteine + Homovanillate (R03304, EC 2.1.1.6). Catalysed by catechol O-methyltransferase: comta (130233829), comtb (130237671), tomt (130242374).
3,4-Dihydroxyphenylacetaldehyde => 3,4-Dihydroxyphenylacetate. 3,4-Dihydroxyphenylacetaldehyde + NADP+ + H2O <=> 3,4-Dihydroxyphenylacetate + NADPH + H+ (R03302, EC 1.2.1.5). Catalysed by aldehyde dehydrogenase (NAD(P)+): aldh3b1, aldh3b4.
L-Dopachrome <=> 5,6-Dihydroxyindole-2-carboxylate (R03673, EC 5.3.3.12). Catalysed by dopachrome tautomerase: dct (130235456).
5,6-Dihydroxyindole-2-carboxylate => 5,6-Indolequinone-2-carboxylic acid. 2 5,6-Dihydroxyindole-2-carboxylate + Oxygen <=> 2 5,6-Indolequinone-2-carboxylic acid + 2 H2O (R08965, EC 1.14.18.-). Catalysed by tyrosinase-related protein 1: tyrp1b (130231189).
L-Tyrosine => Tyramine. L-Tyrosine <=> Tyramine + CO2 (R00736, EC 4.1.1.28). Catalysed by aromatic-L-amino-acid/L-tryptophan decarboxylase: ddc.
Tyramine => 4-Hydroxyphenylacetaldehyde. Tyramine + H2O + Oxygen <=> 4-Hydroxyphenylacetaldehyde + Ammonia + Hydrogen peroxide (R02382, EC 1.4.3.21, 1.4.3.4). Catalysed by monoamine oxidase: maoa (130235137), si:ch211-127i16.2 (130236380); primary-amine oxidase: aoc2 (130221315).
4-Hydroxyphenylacetaldehyde <=> 4-Hydroxyphenylacetate. 4-Hydroxyphenylacetaldehyde + NAD+ + H2O <=> 4-Hydroxyphenylacetate + NADH + H+ (R02695, EC 1.2.1.5). Catalysed by aldehyde dehydrogenase (NAD(P)+): aldh3b1, aldh3b4.
3-Fumarylpyruvate => Pyruvate + Fumarate. 3-Fumarylpyruvate + H2O <=> Fumarate + Pyruvate (R01085, EC 3.7.1.5). Catalysed by acylpyruvate hydrolase: fahd1 (130218340).
Gentisate aldehyde => 2,5-Dihydroxybenzoate. 2,5-Dihydroxybenzoate + Hydrogen peroxide <=> Gentisate aldehyde + Oxygen + H2O (R02657, EC 1.2.3.1). Catalysed by aldehyde oxidase: aox6 (130215953), aox5 (130215954).
4-Hydroxyphenylacetaldehyde <=> 4-Hydroxyphenylacetate. 4-Hydroxyphenylacetaldehyde + NADP+ + H2O <=> 4-Hydroxyphenylacetate + NADPH + H+ (R02697, EC 1.2.1.5). Catalysed by aldehyde dehydrogenase (NAD(P)+): aldh3b1, aldh3b4.
3-(4-Hydroxyphenyl)pyruvate <=> 2-Hydroxy-3-(4-hydroxyphenyl)propenoate (R03342, EC 5.3.2.1). Catalysed by phenylpyruvate tautomerase: mif (130241258).
Dopamine => 3,4-Dihydroxyphenylacetaldehyde. Dopamine + H2O + Oxygen <=> 3,4-Dihydroxyphenylacetaldehyde + Ammonia + Hydrogen peroxide (R04300, EC 1.4.3.21, 1.4.3.4). Catalysed by monoamine oxidase: maoa, si:ch211-127i16.2; primary-amine oxidase: aoc2.
Dopamine => 3-Methoxytyramine. S-Adenosyl-L-methionine + Dopamine <=> S-Adenosyl-L-homocysteine + 3-Methoxytyramine (R04301, EC 2.1.1.6). Catalysed by catechol O-methyltransferase: comta, comtb, tomt.
3-Methoxytyramine => 3-Methoxy-4-hydroxyphenylacetaldehyde. 3-Methoxytyramine + H2O + Oxygen <=> 3-Methoxy-4-hydroxyphenylacetaldehyde + Hydrogen peroxide + Ammonia (R04890, EC 1.4.3.4). Catalysed by monoamine oxidase: maoa, si:ch211-127i16.2.
3-Methoxy-4-hydroxyphenylacetaldehyde => Homovanillate. 3-Methoxy-4-hydroxyphenylacetaldehyde + NAD+ + H2O <=> Homovanillate + NADH + H+ (R04888, EC 1.2.1.5). Catalysed by aldehyde dehydrogenase (NAD(P)+): aldh3b1, aldh3b4.
3-Methoxy-4-hydroxyphenylacetaldehyde => Homovanillate. 3-Methoxy-4-hydroxyphenylacetaldehyde + NADP+ + H2O <=> Homovanillate + NADPH + H+ (R04889, EC 1.2.1.5). Catalysed by aldehyde dehydrogenase (NAD(P)+): aldh3b1, aldh3b4.
L-Noradrenaline => 3,4-Dihydroxymandelaldehyde. L-Noradrenaline + H2O + Oxygen <=> 3,4-Dihydroxymandelaldehyde + Ammonia + Hydrogen peroxide (R02532, EC 1.4.3.4). Catalysed by monoamine oxidase: maoa, si:ch211-127i16.2.
3,4-Dihydroxymandelaldehyde <=> 3,4-Dihydroxymandelate. 3,4-Dihydroxymandelaldehyde + NAD+ + H2O <=> 3,4-Dihydroxymandelate + NADH + H+ (R04882, EC 1.2.1.5). Catalysed by aldehyde dehydrogenase (NAD(P)+): aldh3b1, aldh3b4.
3,4-Dihydroxymandelate <=> 3-Methoxy-4-hydroxymandelate. S-Adenosyl-L-methionine + 3,4-Dihydroxymandelate <=> S-Adenosyl-L-homocysteine + 3-Methoxy-4-hydroxymandelate (R04887, EC 2.1.1.6). Catalysed by catechol O-methyltransferase: comta, comtb, tomt.
3,4-Dihydroxymandelaldehyde <=> 3,4-Dihydroxymandelate. 3,4-Dihydroxymandelaldehyde + NADP+ + H2O <=> 3,4-Dihydroxymandelate + NADPH + H+ (R04883, EC 1.2.1.5). Catalysed by aldehyde dehydrogenase (NAD(P)+): aldh3b1, aldh3b4.
L-Noradrenaline => L-Normetanephrine. S-Adenosyl-L-methionine + L-Noradrenaline <=> S-Adenosyl-L-homocysteine + L-Normetanephrine (R02534, EC 2.1.1.6). Catalysed by catechol O-methyltransferase: comta, comtb, tomt.
L-Normetanephrine => 3-Methoxy-4-hydroxyphenylglycolaldehyde. L-Normetanephrine + H2O + Oxygen <=> 3-Methoxy-4-hydroxyphenylglycolaldehyde + Ammonia + Hydrogen peroxide (R04893, EC 1.4.3.4). Catalysed by monoamine oxidase: maoa, si:ch211-127i16.2.
3-Methoxy-4-hydroxyphenylglycolaldehyde => 3-Methoxy-4-hydroxymandelate. 3-Methoxy-4-hydroxyphenylglycolaldehyde + NAD+ + H2O <=> 3-Methoxy-4-hydroxymandelate + NADH + H+ (R04891, EC 1.2.1.5). Catalysed by aldehyde dehydrogenase (NAD(P)+): aldh3b1, aldh3b4.
3-Methoxy-4-hydroxyphenylglycolaldehyde => 3-Methoxy-4-hydroxymandelate. 3-Methoxy-4-hydroxyphenylglycolaldehyde + NADP+ + H2O <=> 3-Methoxy-4-hydroxymandelate + NADPH + H+ (R04892, EC 1.2.1.5). Catalysed by aldehyde dehydrogenase (NAD(P)+): aldh3b1, aldh3b4.
L-Adrenaline => 3,4-Dihydroxymandelaldehyde. L-Adrenaline + H2O + Oxygen <=> 3,4-Dihydroxymandelaldehyde + Methylamine + Hydrogen peroxide (R02919, EC 1.4.3.4). Catalysed by monoamine oxidase: maoa, si:ch211-127i16.2.
L-Adrenaline => L-Metanephrine. S-Adenosyl-L-methionine + L-Adrenaline <=> S-Adenosyl-L-homocysteine + L-Metanephrine (R02920, EC 2.1.1.6). Catalysed by catechol O-methyltransferase: comta, comtb, tomt.
L-Metanephrine => 3-Methoxy-4-hydroxyphenylglycolaldehyde. L-Metanephrine + H2O + Oxygen <=> 3-Methoxy-4-hydroxyphenylglycolaldehyde + Hydrogen peroxide + Methylamine (R04894, EC 1.4.3.4). Catalysed by monoamine oxidase: maoa, si:ch211-127i16.2.
3,4-Dihydroxyphenylethyleneglycol => 3-Methoxy-4-hydroxyphenylethyleneglycol. S-Adenosyl-L-methionine + 3,4-Dihydroxyphenylethyleneglycol <=> S-Adenosyl-L-homocysteine + 3-Methoxy-4-hydroxyphenylethyleneglycol (R04881, EC 2.1.1.6). Catalysed by catechol O-methyltransferase: comta, comtb, tomt.

Modules complete in this genome:
Thyroid hormone biosynthesis, tyrosine => triiodothyronine/thyroxine (M00043)
Catecholamine biosynthesis, tyrosine => dopamine => noradrenaline => adrenaline (M00042)
